Gluconeogenesis in Desulfotignum phosphitoxidans DSM 13687

Class: Carbohydrate biosynthesis. Proteins placed by automatic annotation (unreviewed entries).

Member: phosphoenolpyruvate carboxykinase (GTP) (EC 4.1.1.32). Genes: pckG (Dpo_3c03140, S0FUU8)
  oxaloacetate + GTP = phosphoenolpyruvate + GDP + CO2 [RHEA:10388]
Member: pyruvate, water dikinase (EC 2.7.9.2). Genes: ppsA (Dpo_2c00560, S0FZ21), Dpo_3c01990 (S0G6G9)
  pyruvate + ATP + H2O = phosphoenolpyruvate + AMP + phosphate + 2 H(+) [RHEA:11364]
Member: glucose-6-phosphate isomerase (EC 5.3.1.9). Genes: pgi (Dpo_5c03390, S0G4S2)
  alpha-D-glucose 6-phosphate = beta-D-fructose 6-phosphate [RHEA:11816]
Member: triose-phosphate isomerase (EC 5.3.1.1). Genes: tpiA (Dpo_3c02550, S0G6K0)
  D-glyceraldehyde 3-phosphate = dihydroxyacetone phosphate [RHEA:18585]
